MapMan bin: Protein biosynthesis > aminoacyl-tRNA synthetase activities > valine-tRNA ligase
Species: Amborella trichopoda
Database: MapMan bin assignment (PLAZA 5.0)
Identifier: 17.2.22
Parent bin: Protein biosynthesis > aminoacyl-tRNA synthetase activities

Genes assigned to this bin (2):
- ATR0782G056
- ATR0697G119
